Pathway: ABC transporters - Eumetopias jubatus (Steller sea lion)
KEGG pathway eju02010
Organism: Eumetopias jubatus (Steller sea lion) (Eukaryotes > Animals > Mammals > Carnivora)
Derived from the reference map by orthology, which does not show that the pathway is active here.
Class: Environmental Information Processing > Membrane transport

The ATP-binding cassette (ABC) transporters form one of the largest known protein families, and are widespread in bacteria, archaea, and eukaryotes. They couple ATP hydrolysis to active transport of a wide variety of substrates such as ions, sugars, lipids, sterols, peptides, proteins, and drugs. The structure of a prokaryotic ABC transporter usually consists of three components; typically two integral membrane proteins each having six transmembrane segments, two peripheral proteins that bind and hydrolyze ATP, and a periplasmic (or lipoprotein) substrate-binding protein. Many of the genes for the three components form operons as in fact observed in many bacterial and archaeal genomes. On the other hand, in a typical eukaryotic ABC transporter, the membrane spanning protein and the ATP-binding protein are fused, forming a multi-domain protein with the membrane-spanning domain (MSD) and the nucleotide-binding domain (NBD).

Genes
- CFTR (114210604): cystic fibrosis transmembrane conductance regulator [K05031; EC 5.6.1.6]
- ABCC8 (114219319): ATP-binding cassette subfamily C (CFTR/MRP) member 8 [K05032]
- ABCC9 (114216616): ATP-binding cassette sub-family C member 9 isoform X1 [K05033]
- ABCA1 (114213494): ATP-binding cassette, subfamily A (ABC1), member 1 [K05641]
- ABCA2 (114201761): ATP-binding cassette sub-family A member 2 isoform X1 [K05642]
- 114198787: LOW QUALITY PROTEIN: ATP-binding cassette sub-family A member 3-like [K05643]
- ABCA4 (114196830): ATP-binding cassette, subfamily A (ABC1), member 4 [K05644]
- ABCA7 (114226249): ATP-binding cassette, subfamily A (ABC1), member 7 [K05645]
- ABCA12 (114215972): ATP-binding cassette, subfamily A (ABC1), member 12 [K05646]
- ABCA13 (114213683): ATP binding cassette, subfamily A (ABC1), member 13 [K05647]
- ABCA5 (114216302): ATP-binding cassette, subfamily A (ABC1), member 5 [K05648]
- ABCA6 (114216323): ATP-binding cassette, subfamily A (ABC1), member 6 [K05649]
- 114216115: ATP-binding cassette, subfamily A (ABC1), member 8 [K05650]
- ABCA9 (114216298): ATP-binding cassette, subfamily A (ABC1), member 9 [K05651]
- 114216114: ATP-binding cassette, subfamily A (ABC1), member 10 [K05652]
- TAP1 (114222136): antigen peptide transporter 1 [K05653; EC 7.4.2.14]
- TAP2 (114222137): antigen peptide transporter 2 [K05654; EC 7.4.2.14]
- ABCB8 (114197988): ATP-binding cassette, subfamily B (MDR/TAP), member 8 [K05655]
- ABCB9 (114200396): ATP-binding cassette sub-family B member 9 isoform X1 [K05656]
- ABCB10 (114210326): ATP-binding cassette, subfamily B (MDR/TAP), member 10 [K05657]
- ABCB1 (114220389): multidrug resistance protein 1 isoform X1 [K05658; EC 7.6.2.2]
- ABCB4 (114220419): phosphatidylcholine translocator ABCB4 isoform X1 [K05659; EC 7.6.2.2]
- ABCB5 (114221203): ATP-binding cassette, subfamily B (MDR/TAP), member 5 [K05660]
- ABCB6 (114200154): ATP-binding cassette, subfamily B (MDR/TAP), member 6 [K05661]
- ABCB7 (114207474): ATP-binding cassette, subfamily B (MDR/TAP), member 7 [K05662]
- ABCB11 (114224166): bile salt export pump isoform X1 [K05664]
- ABCC1 (114219840): multidrug resistance-associated protein 1 [K05665; EC 7.6.2.3]
- ABCC2 (114205371): canalicular multispecific organic anion transporter 1 [K05666]
- ABCC3 (114199477): canalicular multispecific organic anion transporter 2 [K05667]
- ABCC5 (114207129): ATP-binding cassette, subfamily C (CFTR/MRP), member 5 [K05668]
- ABCC6 (114219960): ATP-binding cassette, subfamily C (CFTR/MRP), member 6 [K05669]
- 114219088: ATP-binding cassette, subfamily C (CFTR/MRP), member 13 [K05670]
- ABCC11 (114199357): ATP-binding cassette, subfamily C (CFTR/MRP), member 11 [K05671]
- ABCC12 (114199356): ATP-binding cassette, subfamily C (CFTR/MRP), member 12 [K05672]
- ABCC4 (114215868): multidrug resistance-associated protein 4 [K05673]
- ABCC10 (114204441): ATP-binding cassette, subfamily C (CFTR/MRP), member 10 [K05674]
- ABCD1 (114201595): LOW QUALITY PROTEIN: ATP-binding cassette sub-family D member 1 [K05675; EC 7.6.2.4]
- ABCD2 (114216667): ATP-binding cassette sub-family D member 2 isoform X1 [K05676; EC 7.6.2.4]
- ABCD4 (114200372): ATP-binding cassette sub-family D member 4 isoform X1 [K05678; EC 7.6.2.8]
- ABCG1 (114226374): ATP-binding cassette, subfamily G (WHITE), member 1 [K05679]
- ABCG4 (114211404): ATP-binding cassette, subfamily G (WHITE), member 4 [K05680]
- ABCG2 (114220089): ATP-binding cassette sub-family G member 2 [K05681]
- ABCG5 (114209826): ATP-binding cassette sub-family G member 5 [K05683]
- ABCG8 (114209833): ATP-binding cassette sub-family G member 8 [K05684]
- DEFB1 (114206074): beta-defensin 1 [K23125]
